Protein export - Listeria grayi
KEGG pathway lgz03060
Organism: Listeria grayi (Prokaryotes > Bacteria > Bacilli > Listeria)
Derived from the reference map by orthology, which does not show that the pathway is active here.
Class: Genetic Information Processing > Folding, sorting and degradation

## Genes
* secY (NCTC10812_02629): preprotein translocase subunit SecY [K03076]
* secE (NCTC10812_00257): Preprotein translocase subunit secE [K03073]
* NCTC10812_02419: preprotein translocase subunit SecG [K03075]
* secDF (NCTC10812_01514): bifunctional preprotein translocase subunit SecD/SecF [K12257]
* yajC (NCTC10812_01516): preprotein translocase subunit YajC [K03210]
* misCA (NCTC10812_02787): Stage III sporulation protein J [K03217]
* misCB (NCTC10812_01320): Membrane protein YidC 1 [K03217]
* secA2 (NCTC10812_00692): preprotein translocase subunit SecA [K03070; EC 7.4.2.8]
* secA (NCTC10812_02505): preprotein translocase subunit SecA [K03070; EC 7.4.2.8]
* ffh (NCTC10812_01028): Fifty-four homolog [K03106; EC 3.6.5.4]
* ftsY (NCTC10812_01026): Cell division protein FtsY homolog [K03110]
* tatAy (NCTC10812_00581): Sec-independent protein translocase protein TatAy [K03116]
* tatC2 (NCTC10812_00580): Sec-independent protein translocase protein TatCy [K03118]
* sipS_1 (NCTC10812_01691): Signal peptidase I S [K03100; EC 3.4.21.89]
* sipS_2 (NCTC10812_01692): Signal peptidase I S [K03100; EC 3.4.21.89]
* spsB (NCTC10812_01693): Signal peptidase IB [K03100; EC 3.4.21.89]
* lspA (NCTC10812_00976): Lipoprotein signal peptidase [K03101; EC 3.4.23.36]
